# Nitrogen metabolism - Lysinibacillus irui
KEGG pathway liu00910
Organism: Lysinibacillus irui (Prokaryotes > Bacteria > Bacilli > Lysinibacillus)
Projected from a reference pathway through KEGG orthologs, so not all of it need apply to this organism.
Only part of this genome's gene assignments is listed here.
Class: Metabolism > Energy metabolism

The biological process of the nitrogen cycle is a complex interplay among different microorganisms catalyzing different reactions, where nitrogen is found in various oxidation states ranging from +5 in nitrate to -3 in ammonia. The core nitrogen cycle involves four reduction pathways and two oxidation pathways. Nitrogen fixation is the process of reducing atmospheric molecular nitrogen to ammonia, a biologically useful reduced form incorporated into amino acids and other vital compounds. The ability of fixing atmospheric nitrogen by the nitrogenase enzyme complex is present in restricted prokaryotes (diazotrophs). The other reduction pathways are assimilatory nitrate reduction and dissimilatory nitrate reduction both for conversion to ammonia, and denitrification. Denitrification is a respiration in which nitrate or nitrite is reduced as a terminal electron acceptor under low oxygen or anoxic conditions, producing gaseous nitrogen compounds (N2, NO and N2O) to the atmosphere. The two oxidation pathways are nitrification and anaerobic ammonium oxidation (anammox). Nitrification is the oxidation of ammonia (NH3) with oxygen into nitrite followed by the oxidation of nitrite into nitrate. The first step is performed by ammonia-oxidizing microorganisms (e.g., Nitrosomonas and Nitrosococcus) and the second step by nitrite-oxidizing microorganisms (e.g., Nitrobacter). Anammox is a biochemical process of oxidizing ammonium (NH4+) into dinitrogen gas (N2) using nitrite as an electron acceptor. It occurs in the anammoxosome, a membrane bound compartment inside the cytoplasm, of anammox bacteria (e.g., Planctomycetes).

## Reactions
- Carbamoyl phosphate => Carbamate. ATP + Carbamate <=> ADP + Carbamoyl phosphate (R01395, EC 2.7.2.2). Catalysed by carbamate kinase: arcC (OU989_07240).
- Ammonia => L-Glutamine. ATP + L-Glutamate + Ammonia <=> ADP + Orthophosphate + L-Glutamine (R00253, EC 6.3.1.2). Catalysed by glutamine synthetase: glnA (OU989_05355), glnA (OU989_05955).
- L-Glutamate <=> Ammonia. L-Glutamate + NAD+ + H2O <=> 2-Oxoglutarate + Ammonia + NADH + H+ (R00243, EC 1.4.1.2). Catalysed by glutamate dehydrogenase: OU989_17360.
- L-Glutamate <=> Ammonia. L-Glutamate + NADP+ + H2O <=> 2-Oxoglutarate + Ammonia + NADPH + H+ (R00248, EC 1.4.1.4). Catalysed by glutamate dehydrogenase (NADP+): gdhA (OU989_07635).
- CO2 => HCO3-. HCO3- + H+ <=> CO2 + H2O (R10092, EC 4.2.1.1). Catalysed by carbonic anhydrase: OU989_19195; carbonic anhydrase: OU989_16890.
- 2-Nitropropane => Nitrite. Ethylnitronate + Oxygen + Reduced FMN <=> Acetaldehyde + Nitrite + FMN + H2O (R00025, EC 1.13.12.16). Catalysed by nitronate monooxygenase: OU989_13970.
